# mRNA surveillance pathway - Hippoglossus stenolepis (Pacific halibut)
KEGG pathway hsp03015
Organism: Hippoglossus stenolepis (Pacific halibut) (Eukaryotes > Animals > Fishes > other Teleostei)
The steps and any description are KEGG's general ones. This genome's genes are matched to them by orthology.
Class: Genetic Information Processing > Translation

Interactions and regulation (reference wiring, genes placed by orthology)
- ncbp1 binds ncbp2 and 118117885 [UPF1]/118121549 [UPF1].
- nudt21 binds cpsf6/118109448 [CPSF6_7].
- clp1 binds pcf11.
- The complex of fip1l1b + cpsf3/118116619 [CPSF3] + cpsf2 + cpsf1 + cpsf4 binds the complex of wdr33 + wdr82/118104508 [WDR82] + ppp1cc group (ppp1cc, ppp1caa, 118099407 [PPP1C], 118100486 [PPP1C], 118102789 [PPP1C], 118116488 [PPP1C]) + ssu72.
- nxf1a binds nxt2.
- sympk binds the complex of cstf1 + cstf2 + cstf3.
- msi1b group (msi1b, dazap1, msi2b, 118104467 [MSI], 118106618 [MSI]) binds pabpc4 group (pabpc4, 118111374 [PABPC], 118114401 [PABPC], 118124805 [PABPC]).
- 118112054 [ETF1] binds the complex of 118117885 [UPF1]/118121549 [UPF1] + upf2 + upf3b/upf3a.
- The complex of 118117885 [UPF1]/118121549 [UPF1] + upf2 + upf3b/upf3a binds gspt1/gspt1l.
- gspt1/gspt1l binds pabpc4 group.
- smg1 binds ppp2cab group (ppp2cab, ppp2r1bb, ppp2r2ba, ppp2r2aa, ppp2r2ca, ppp2r2d, ppp2r2ab, ppp2r3c, ppp2r3a, ppp2r3b, ppp2r5a, ppp2r5cb, ppp2r5b, ppp2r5ca, ppp2r5eb, ppp2r5d, 118112244 [PPP2C], 118114732 [PPP2C], 118112119 [PPP2R2]) and smg7.
- smg1 activates 118117885 [UPF1]/118121549 [UPF1] by phosphorylation and binding.
- smg7 binds smg5 and 118117885 [UPF1]/118121549 [UPF1].
- smg5 binds 118117885 [UPF1]/118121549 [UPF1].
- ppp2cab group binds smg5 and smg6.
- smg6 binds 118117885 [UPF1]/118121549 [UPF1].
- hbs1l binds pelo.

Genes
- rnmt (118125165): mRNA cap guanine-N7 methyltransferase [K00565; EC 2.1.1.56]
- 118112054: peptide chain release factor subunit 1 [K03265]
- gspt1 (118100316): peptide chain release factor subunit 3 [K03267]
- gspt1l (118123664): peptide chain release factor subunit 3 [K03267]
- ppp2r1bb (118106165): serine/threonine-protein phosphatase 2A 65 kDa regulatory subunit A beta isoform [K03456]
- 118112119: serine/threonine-protein phosphatase 2A 55 kDa regulatory subunit B beta isoform isoform X1 [K04354]
- ppp2r2ba (118112750): serine/threonine-protein phosphatase 2A 55 kDa regulatory subunit B beta isoform isoform X1 [K04354]
- ppp2r2aa (118114866): serine/threonine-protein phosphatase 2A 55 kDa regulatory subunit B alpha isoform [K04354]
- ppp2r2ca (118116461): protein phosphatase 2, regulatory subunit B, gamma a [K04354]
- ppp2r2d (118118991): serine/threonine-protein phosphatase 2A 55 kDa regulatory subunit B delta isoform [K04354]
- ppp2r2ab (118125795): serine/threonine-protein phosphatase 2A 55 kDa regulatory subunit B alpha isoform [K04354]
- 118112244: serine/threonine-protein phosphatase 2A catalytic subunit alpha isoform [K04382; EC 3.1.3.16]
- 118114732: serine/threonine-protein phosphatase 2A catalytic subunit beta isoform [K04382; EC 3.1.3.16]
- ppp2cab (118122126): serine/threonine-protein phosphatase 2A catalytic subunit alpha isoform [K04382; EC 3.1.3.16]
- sympk (118119706): symplekin [K06100]
- 118099407: serine/threonine-protein phosphatase PP1-beta catalytic subunit [K06269; EC 3.1.3.16]
- 118100486: serine/threonine-protein phosphatase alpha-2 isoform isoform X1 [K06269; EC 3.1.3.16]
- 118102789: serine/threonine-protein phosphatase PP1-beta catalytic subunit [K06269; EC 3.1.3.16]
- ppp1cc (118114879): serine/threonine-protein phosphatase PP1-gamma catalytic subunit A [K06269; EC 3.1.3.16]
- 118116488: serine/threonine-protein phosphatase PP1-beta catalytic subunit [K06269; EC 3.1.3.16]
- ppp1caa (118123457): protein phosphatase 1, catalytic subunit, alpha isozyme a [K06269; EC 3.1.3.16]
- pelo (118100482): protein pelota [K06965]
- smg1 (118123442): serine/threonine-protein kinase SMG1 isoform X2 [K08873; EC 2.7.11.1]
- smg6 (118122423): protein SMG6 [K11124; EC 3.1.-.-]
- smg5 (118113754): protein SMG5 [K11125]
- ppp2r3c (118116350): serine/threonine-protein phosphatase 2A regulatory subunit B'' subunit gamma [K11583]
- ppp2r3a (118116758): serine/threonine-protein phosphatase 2A regulatory subunit B'' subunit alpha isoform X1 [K11583]
- ppp2r3b (118120065): serine/threonine-protein phosphatase 2A regulatory subunit B'' subunit beta isoform X1 [K11583]
- ppp2r5a (118099252): serine/threonine-protein phosphatase 2A 56 kDa regulatory subunit alpha isoform [K11584]
- ppp2r5cb (118099324): protein phosphatase 2, regulatory subunit B', gamma b isoform X1 [K11584]
- ppp2r5b (118102860): serine/threonine-protein phosphatase 2A 56 kDa regulatory subunit beta isoform [K11584]
- ppp2r5ca (118116299): serine/threonine-protein phosphatase 2A 56 kDa regulatory subunit gamma isoform isoform X1 [K11584]
- ppp2r5eb (118116424): protein phosphatase 2, regulatory subunit B', epsilon isoform X1 [K11584]
- ppp2r5d (118118793): serine/threonine-protein phosphatase 2A 56 kDa regulatory subunit delta isoform isoform X1 [K11584]
- acin1b (118102823): apoptotic chromatin condensation inducer 1b [K12875]
- acin1a (118117332): apoptotic chromatin condensation inducer in the nucleus [K12875]
- rbm8a (118114272): RNA-binding protein 8A [K12876]
- magoh (118120715): protein mago nashi homolog [K12877]
- 118100416: THO complex subunit 4 [K12881]
- alyref (118123019): THO complex subunit 4 isoform X1 [K12881]
- ncbp1 (118112277): nuclear cap-binding protein subunit 1 isoform X1 [K12882]
- ncbp2 (118121558): nuclear cap-binding protein subunit 2 [K12883]
- eif4a3 (118119523): eukaryotic initiation factor 4A-III [K13025; EC 5.6.2.7]
- taf15 (118105922): TATA-binding protein-associated factor 2N isoform X1 [K13098]
- fus (118123955): LOW QUALITY PROTEIN: RNA-binding protein FUS [K13098]
- pnn (118116171): pinin [K13114]
- 118111374: embryonic polyadenylate-binding protein isoform X1 [K13126]
- 118114401: polyadenylate-binding protein 1A [K13126]
- pabpc4 (118116287): polyadenylate-binding protein 4 isoform X1 [K13126]
- 118124805: polyadenylate-binding protein 1 isoform X1 [K13126]
- srrm1 (118115967): serine\/arginine repetitive matrix protein 1 isoform X1 [K13171]
- rngtt (118099331): mRNA-capping enzyme isoform X1 [K13917; EC 2.7.7.50, 3.6.1.74]
- nxf1a (118112798): nuclear RNA export factor [K14284]
- nxt2 (118112289): NTF2-related export protein 1/2 [K14285]
- pym1 (118110860): partner of Y14 and mago [K14294]
- casc3 (118123271): protein CASC3 [K14323]
- sap18 (118103275): histone deacetylase complex subunit SAP18 [K14324]
- 118117885: regulator of nonsense transcripts 1 [K14326; EC 5.6.2.5, 5.6.2.3]
- 118121549: regulator of nonsense transcripts 1 isoform X1 [K14326; EC 5.6.2.5, 5.6.2.3]
- upf2 (118101286): regulator of nonsense transcripts 2 [K14327]
- upf3b (118112539): regulator of nonsense transcripts 3 [K14328]
- upf3a (118120278): regulator of nonsense transcripts 3 [K14328]
- 118100312: poly(A) polymerase beta [K14376; EC 2.7.7.19]
- 118100913: LOW QUALITY PROTEIN: poly(A) polymerase beta-like [K14376; EC 2.7.7.19]
- papolg (118118874): poly(A) polymerase gamma [K14376; EC 2.7.7.19]
- pabpn1 (118098484): polyadenylate-binding protein 2 [K14396]
- pabpn1l (118114028): polyadenylate-binding protein 2 [K14396]
- nudt21 (118110573): cleavage and polyadenylation specificity factor subunit 5 [K14397]
- cpsf6 (118101338): cleavage and polyadenylation specificity factor subunit 6/7 [K14398]
- 118109448: cleavage and polyadenylation specificity factor subunit 6/7 [K14398]
- clp1 (118112811): polyribonucleotide 5'-hydroxyl-kinase Clp1 [K14399; EC 2.7.1.78]
- pcf11 (124854844): pre-mRNA cleavage complex 2 protein Pcf11 [K14400]
- cpsf1 (118124411): cleavage and polyadenylation specificity factor subunit 1 [K14401]
- cpsf2 (118099487): cleavage and polyadenylation specificity factor subunit 2 [K14402]
- cpsf3 (118104018): cleavage and polyadenylation specificity factor subunit 3 [K14403; EC 3.1.27.-]
- 118116619: cleavage and polyadenylation specificity factor subunit 3 [K14403; EC 3.1.27.-]
- cpsf4 (118123821): cleavage and polyadenylation specificity factor subunit 4 [K14404]
- fip1l1b (118124091): pre-mRNA 3'-end-processing factor FIP1 [K14405]
- cstf1 (118105092): cleavage stimulation factor subunit 1 [K14406]
- cstf2 (118111893): cleavage stimulation factor subunit 2 [K14407]
- cstf3 (118115958): cleavage stimulation factor subunit 3 [K14408]
- smg7 (118117445): protein SMG7 [K14409]
- 118104467: RNA-binding protein Musashi [K14411]
- 118106618: RNA-binding protein Musashi [K14411]
- msi1b (118115009): RNA-binding protein Musashi [K14411]
- dazap1 (118120654): RNA-binding protein Musashi [K14411]
- msi2b (118122362): RNA-binding protein Musashi [K14411]
- hbs1l (118099168): elongation factor 1 alpha-like protein [K14416]
- 118104508: WD repeat-containing protein 82 [K14962]
- wdr82 (118105434): WD repeat-containing protein 82 [K14962]
- wdr33 (118117448): polyadenylation factor subunit 2 [K15542]
- ssu72 (118104523): RNA polymerase II subunit A C-terminal domain phosphatase SSU72 [K15544; EC 3.1.3.16]
- 118104407: ATP-dependent RNA helicase DDX19B [K18655; EC 5.6.2.7]
- ddx19a (118111540): ATP-dependent RNA helicase DDX19A [K18655; EC 5.6.2.7]
- gle1 (118114605): nucleoporin GLE1 [K18723]
- tardbpb (118104728): TAR DNA-binding protein 43 [K23600]
- tardbpa (118110776): TAR DNA-binding protein 43 [K23600]
